Protein pupylation in Nocardioides panaciterrulae

Class: Protein modification. Proteins placed by automatic annotation (unreviewed entries).

Other members. Genes: pafA (BJZ21_001949, A0A7Y9E6P4)
